Organism: Magnolia biondii
Source: MapMan bin assignment (PLAZA 5.0)

Genes assigned to this bin (2):
- MBI11_g09467_MAGBIO
- MBI19_g41372_MAGBIO

MapMan bin: RNA biosynthesis > DNA-dependent RNA polymerase (Pol) complexes > Pol II catalytic components > subunit 1
Identifier: 15.1.2.1
Parent bin: RNA biosynthesis > DNA-dependent RNA polymerase (Pol) complexes > Pol II catalytic components
